Bacillaene biosynthesis in Paenibacillus spiritus

Class: Antibiotic biosynthesis. Proteins placed by automatic annotation (unreviewed entries).

Other members. Genes: F4V43_00675 (A0A5J5GK40)
